Galactose metabolism in Sanguibacteroides justesenii

Class: Carbohydrate metabolism. Proteins placed by automatic annotation (unreviewed entries).

Member: UDP-glucose 4-epimerase (EC 5.1.3.2). Genes: BA92_00345 (A0A0C3RIW4)
  UDP-alpha-D-glucose = UDP-alpha-D-galactose [RHEA:22168]
